Organism: Modicisalibacter ilicicola DSM 19980. Proteins placed by automatic annotation (unreviewed entries).

Sub-pathway: 3-deoxy-D-manno-octulosonate from D-ribulose 5-phosphate
Step 2 of 3: 3-deoxy-8-phosphooctulonate synthase (EC 2.5.1.55). Genes: kdsA (SAMN02745148_00817, A0A1M4V0S7)
  D-arabinose 5-phosphate + phosphoenolpyruvate + H2O = 3-deoxy-alpha-D-manno-2-octulosonate-8-phosphate + phosphate [RHEA:14053]

Pathway: 3-deoxy-D-manno-octulosonate biosynthesis (carbohydrate biosynthesis) in Modicisalibacter ilicicola DSM 19980.
